7,8-dihydroneopterin triphosphate biosynthesis in marine gamma proteobacterium HTCC2143

Class: Cofactor biosynthesis. Proteins placed by automatic annotation (unreviewed entries).

Sub-pathway: 7,8-dihydroneopterin triphosphate from GTP
Step 1 of 1: GTP cyclohydrolase I (EC 3.5.4.16). Genes: folE (GP2143_03758, A0YDA3)
  GTP + H2O = 7,8-dihydroneopterin 3'-triphosphate + formate + H(+) [RHEA:17473]
